Putative Transporters in Streptomyces coelicolor A3 2
Subsystem of EMBL GEMs Streptomyces coelicolor A3 2, a genome-scale metabolic model of Streptomyces coelicolor A3 2. It holds 3 reactions and 2 genes.
The model file names no subsystems; reactions are grouped by the subsystem or pathway that their identifiers have in BiGG, VMH, KEGG or MetaCyc, so a group may be only a fragment of its pathway.

1. D-glucarate transport via proton symport, reversible
   D-Glucarate [extracellular space] + H+ [extracellular space] <-> D-Glucarate [cytosol] + H+ [cytosol]
   Genes: NP_627998.1

2. 3-hydroxycinnamic acid transport via proton symport, reversible
   3-hydroxycinnamic acid [extracellular space] + H+ [extracellular space] <-> 3-hydroxycinnamic acid [cytosol] + H+ [cytosol]
   Genes: NP_626742.1

3. 3-(3-hydroxyphenyl)propionate transport via proton symport, reversible
   3-(3-hydroxy-phenyl)propionate [extracellular space] + H+ [extracellular space] <-> 3-(3-hydroxy-phenyl)propionate [cytosol] + H+ [cytosol]
   Genes: NP_626742.1

Genes: NP_627998.1, NP_626742.1